Organism: Megasphaera paucivorans. Proteins placed by automatic annotation (unreviewed entries).

Sub-pathway: N(2)-acetyl-L-ornithine from L-glutamate
Step 2 of 4: acetylglutamate kinase (EC 2.7.2.8). Genes: argB (SAMN05660299_02047, A0A1G9YEP2)
  N-acetyl-L-glutamate + ATP = N-acetyl-L-glutamyl 5-phosphate + ADP [RHEA:14629]
Step 3 of 4: N-acetyl-gamma-glutamyl-phosphate reductase (EC 1.2.1.38). Genes: argC (SAMN05660299_02049, A0A1G9YCW1)
  N-acetyl-L-glutamate 5-semialdehyde + phosphate + NADP(+) = N-acetyl-L-glutamyl 5-phosphate + NADPH + H(+) [RHEA:21588]

Sub-pathway: carbamoyl phosphate from bicarbonate
Step 1 of 1: carbamoyl-phosphate synthase (glutamine-hydrolyzing) (EC 6.3.5.5). Genes: carA (SAMN05660299_02053, A0A1G9YD86)
  hydrogencarbonate + L-glutamine + 2 ATP + H2O = carbamoyl phosphate + L-glutamate + 2 ADP + phosphate + 2 H(+) [RHEA:18633]
  L-glutamine + H2O = L-glutamate + NH4(+) [RHEA:15889]
Step 1 of 1: carbamoyl-phosphate synthase (glutamine-hydrolyzing) (EC 6.3.5.5); carbamoyl-phosphate synthase (ammonia) (EC 6.3.4.16). Genes: carB (SAMN05660299_02052, A0A1G9YF02)
  hydrogencarbonate + L-glutamine + 2 ATP + H2O = carbamoyl phosphate + L-glutamate + 2 ADP + phosphate + 2 H(+) [RHEA:18633]
  hydrogencarbonate + NH4(+) + 2 ATP = carbamoyl phosphate + 2 ADP + phosphate + 2 H(+) [RHEA:18029]

Sub-pathway: L-arginine from L-ornithine and carbamoyl phosphate
Step 2 of 3: argininosuccinate synthase (EC 6.3.4.5). Genes: argG (SAMN05660299_00967, A0A1G9TJN7)
  L-citrulline + L-aspartate + ATP = 2-(N(omega)-L-arginino)succinate + AMP + diphosphate + H(+) [RHEA:10932]
Step 3 of 3: argininosuccinate lyase (EC 4.3.2.1). Genes: argH (SAMN05660299_00968, A0A1G9TJQ6)
  2-(N(omega)-L-arginino)succinate = fumarate + L-arginine [RHEA:24020]

Not placed at a step:
Other members. Genes: argR (SAMN05660299_00833, A0A1G9T066)

Pathway: L-arginine biosynthesis (amino-acid biosynthesis) in Megasphaera paucivorans.
